Adenosylcobalamin biosynthesis in Leptothrix cholodnii SP-6

Class: Cofactor biosynthesis. Proteins placed by automatic annotation (unreviewed entries).

Sub-pathway: adenosylcobalamin from cob(II)yrinate a,c-diamide
Step 5 of 7: adenosylcobinamide-phosphate guanylyltransferase (EC 2.7.7.62); adenosylcobinamide kinase (EC 2.7.1.156). Genes: Lcho_2665 (B1Y860)
  adenosylcob(III)inamide phosphate + GTP + H(+) = adenosylcob(III)inamide-GDP + diphosphate [RHEA:22712]
  adenosylcob(III)inamide + GTP = adenosylcob(III)inamide phosphate + GDP + H(+) [RHEA:15765]
  adenosylcob(III)inamide + ATP = adenosylcob(III)inamide phosphate + ADP + H(+) [RHEA:15769]

Not placed at a step:
Other members. Genes: cobD (Lcho_0686, B1Y0I0)
